Organism: Triticum aestivum
Source: MapMan bin assignment (PLAZA 5.0)

Genes assigned to this bin (3):
- LOC123046981 (mediator of RNA polymerase II transcription subunit 7a)
- LOC123190653 (mediator of RNA polymerase II transcription subunit 7a)
- LOC123054812 (mediator of RNA polymerase II transcription subunit 7a)

MapMan bin: RNA biosynthesis > RNA polymerase II-dependent transcription > transcription co-activation > MEDIATOR complex > middle module > component MED7
Identifier: 15.3.4.4.2.2
Parent bin: RNA biosynthesis > RNA polymerase II-dependent transcription > transcription co-activation > MEDIATOR complex > middle module
